L-arabinose degradation via L-ribulose in Candidatus Moduliflexus flocculans

Class: Carbohydrate degradation. Proteins placed by automatic annotation (unreviewed entries).

Sub-pathway: D-xylulose 5-phosphate from L-arabinose (bacterial route)
Step 1 of 3: L-arabinose isomerase (EC 5.3.1.4). Genes: araA (U14_03011, A0A081BN00)
  beta-L-arabinopyranose = L-ribulose [RHEA:14821]
